EMBL GEMs Corynebacterium auriscanis CIP 106629: Lysine metabolism
Organism: Corynebacterium auriscanis CIP 106629
6 reactions and 5 genes.
The model file names no subsystems; reactions are grouped by the subsystem or pathway that their identifiers have in BiGG, VMH, KEGG or MetaCyc, so a group may be only a fragment of its pathway.

1. Lysine oxygenase (LYSMO), EC 1.13.12.2
   L-Lysine + O2 => CO2 + H+ + H2O + 5-Aminopentanamide  (cytosol)

2. APENTAMAH, EC 3.5.1.30
   H2O + 5-Aminopentanamide => 5-Aminopentanoate + Ammonia  (cytosol)
   Genes: CAURIC_RS01360

3. 5-aminopentanoate:2-oxoglutarate aminotransferase (APTNAT), EC 2.6.1.48
   2-Oxoglutarate + 5-Aminopentanoate <=> L-Glutamate + 5-Oxopentanoate  (cytosol)
   Genes: WP_035113459.1

4. Glutarate-semialdehyde:NAD+ oxidoreductase (OXPTNDH), EC 1.2.1.20
   H2O + NAD+ + 5-Oxopentanoate => 2 H+ + NADH + Glutarate  (cytosol)
   Genes: cspE or CAURIC_RS02645 or CAURIC_RS08735

5. Glutaryl-CoA synthetase (GLCOAS), EC 6.2.1.6
   ATP + CoA + Glutarate => ADP + Phosphate + Glutaryl-CoA  (cytosol)

6. Glutaryl-CoA dehydrogenase (citosol) (GLUTCOADHc), EC 1.3.99.7
   FAD + H+ + Glutaryl-CoA => Crotonoyl-CoA + CO2 + FADH2  (cytosol)

Genes: CAURIC_RS01360, WP_035113459.1, cspE, CAURIC_RS02645, CAURIC_RS08735